Selenocysteinyl-tRNA(Sec) biosynthesis in Smittium simulii

Class: Aminoacyl-tRNA biosynthesis. Proteins placed by automatic annotation (unreviewed entries).

Sub-pathway: selenocysteinyl-tRNA(Sec) from L-seryl-tRNA(Sec) (archaeal/eukaryal route)
Step 2 of 2: O-phospho-L-seryl-tRNA(Sec):L-selenocysteinyl-tRNA synthase (EC 2.9.1.2). Genes: BB561_000106 (A0A2T9Z0J4)
  O-phospho-L-seryl-tRNA(Sec) + selenophosphate + H2O = L-selenocysteinyl-tRNA(Sec) + 2 phosphate [RHEA:25041]

Not placed at a step:
Other members. Genes: BB561_000636 (A0A2T9YY85)
